A KEGG organism pathway
Organism: Fibrobacter succinogenes (Prokaryotes > Bacteria > Fibrobacterota > Fibrobacter)
Projected from a reference pathway through KEGG orthologs, so not all of it need apply to this organism.

[Interactions and regulation (reference wiring, genes placed by orthology)]
Sulfate/Thiosulfate is linked to the complex of Fisuc_0152 [cysA] + Fisuc_0151 [cysW] + Fisuc_0150 [cysU] (relation type not given).
Orthophosphate is linked to the complex of Fisuc_1703 [pstB] + Fisuc_1704 [pstA] + Fisuc_1705 [pstC] + Fisuc_1707 [pstS] (relation type not given).
Alkanesulfonate is linked to the complex of Fisuc_1097 [ssuB] + Fisuc_1096 [ssuC] + Fisuc_1093 [ssuA]/Fisuc_1094 [ssuA] (relation type not given).
Spermidine/Putrescine is linked to Fisuc_2328 [potD] (relation type not given).
Molybdate is linked to Fisuc_1949 [modF] (relation type not given).
Lipoprotein is linked to the complex of Fisuc_2638 [lolD] + Fisuc_2637 [lolC_E_F] (relation type not given).
L-Arginine/L-Lysine/L-Histidine is linked to the complex of Fisuc_2772 [artQ] + Fisuc_2773 [artR] (relation type not given).
Lipopolysaccharide is linked to the complex of Fisuc_1240 [lptB] + Fisuc_2154 [lptG] + Fisuc_2153 [lptF] (relation type not given).
D-Methionine is linked to the complex of Fisuc_1036 [metN] + Fisuc_1035 [metI] + Fisuc_1037 [metQ] (relation type not given).
Phospholipid is linked to the complex of Fisuc_2221 [mlaF]/Fisuc_0743 [mlaF]/Fisuc_1149 [mlaF] + Fisuc_2222 [mlaE] group (Fisuc_2222 [mlaE], Fisuc_0852 [mlaE], Fisuc_1148 [mlaE], Fisuc_0744 [mlaE]) + Fisuc_0663 [mlaC] + Fisuc_1003 [mlaD] group (Fisuc_1003 [mlaD], Fisuc_2220 [mlaD], Fisuc_1236 [mlaD], Fisuc_1652 [mlaD]) (relation type not given).
Zinc cation is linked to the complex of Fisuc_0551 [znuC]/Fisuc_1193 [znuC] + Fisuc_2515 [znuB]/Fisuc_1194 [znuB] + Fisuc_0552 [znuA]/Fisuc_1192 [znuA] (relation type not given).
Biotin is linked to Fisuc_1686 [ecfT] (relation type not given).

[Genes]
Fisuc_0149: sulfate ABC transporter, periplasmic sulfate-binding protein [K23163]
Fisuc_0161: sulfate ABC transporter, periplasmic sulfate-binding protein [K23163]
Fisuc_0150: sulfate ABC transporter, inner membrane subunit CysT [K02046]
Fisuc_0151: sulfate ABC transporter, inner membrane subunit CysW [K02047]
Fisuc_0152: sulfate ABC transporter, ATPase subunit [K02045; EC 7.3.2.3]
Fisuc_1093: ABC-type nitrate/sulfonate/bicarbonate transport systems periplasmic components-like protein [K15553]
Fisuc_1094: ABC-type nitrate/sulfonate/bicarbonate transport systems periplasmic components-like protein [K15553]
Fisuc_1096: binding-protein-dependent transport systems inner membrane component [K15554]
Fisuc_1097: ABC transporter related protein [K15555; EC 7.6.2.14]
Fisuc_1949: ABC transporter related protein [K05776]
Fisuc_2328: extracellular solute-binding protein family 1 [K11069]
Fisuc_0663: toluene tolerance family protein [K07323]
Fisuc_1003: Mammalian cell entry related domain protein [K02067]
Fisuc_2220: Mammalian cell entry related domain protein [K02067]
Fisuc_1236: Mammalian cell entry related domain protein [K02067]
Fisuc_1652: Mammalian cell entry related domain protein [K02067]
Fisuc_2222: protein of unknown function DUF140 [K02066]
Fisuc_0852: protein of unknown function DUF140 [K02066]
Fisuc_1148: protein of unknown function DUF140 [K02066]
Fisuc_0744: protein of unknown function DUF140 [K02066]
Fisuc_2221: ABC transporter related protein [K02065]
Fisuc_0743: ABC transporter related protein [K02065]
Fisuc_1149: ABC transporter related protein [K02065]
Fisuc_1707: ABC-type phosphate transport system periplasmic component-like protein [K02040]
Fisuc_1705: phosphate ABC transporter, inner membrane subunit PstC [K02037]
Fisuc_1704: phosphate ABC transporter, inner membrane subunit PstA [K02038]
Fisuc_1703: phosphate ABC transporter, ATPase subunit [K02036; EC 7.3.2.1]
Fisuc_2772: polar amino acid ABC transporter, inner membrane subunit [K17077]
Fisuc_2773: ABC transporter related protein [K23060; EC 7.4.2.1]
Fisuc_1037: NLPA lipoprotein [K02073]
Fisuc_1035: binding-protein-dependent transport systems inner membrane component [K02072]
Fisuc_1036: ABC transporter related protein [K02071]
Fisuc_2019: extracellular solute-binding protein family 5 [K13893]
Fisuc_2985: binding-protein-dependent transport systems inner membrane component [K13894]
Fisuc_0110: binding-protein-dependent transport systems inner membrane component [K13895]
Fisuc_0552: periplasmic solute binding protein [K09815]
Fisuc_1192: periplasmic solute binding protein [K09815]
Fisuc_2515: ABC-3 protein [K09816]
Fisuc_1194: ABC-3 protein [K09816]
Fisuc_0551: ABC transporter related protein [K09817; EC 7.2.2.20]
Fisuc_1193: ABC transporter related protein [K09817; EC 7.2.2.20]
Fisuc_1686: cobalt transport protein [K16785]
Fisuc_2637: protein of unknown function DUF214 [K09808]
Fisuc_2638: ABC transporter related protein [K09810; EC 7.6.2.-]
Fisuc_2153: permease YjgP/YjgQ family protein [K07091]
Fisuc_2154: permease YjgP/YjgQ family protein [K11720]
Fisuc_1240: ABC transporter related protein [K06861; EC 7.5.2.5]
Fisuc_1917: Cell division protein-like protein [K09811]
Fisuc_0517: cell division ATP-binding protein FtsE [K09812]
Fisuc_1731: ABC transporter related protein [K14698; EC 7.-.-.-]
Fisuc_1730: ABC transporter related protein [K14699; EC 7.-.-.-]
Fisuc_1937: ABC transporter related protein [K11085; EC 7.5.2.6]

The pathway described above: ABC transporters - Fibrobacter succinogenes
KEGG pathway fsu02010
Class: Environmental Information Processing > Membrane transport
